Organism: Granulicella tundricola MP5ACTX9. Proteins placed by automatic annotation (unreviewed entries).

Sub-pathway: 7,8-dihydroneopterin triphosphate from GTP
Step 1 of 1: GTP cyclohydrolase I (EC 3.5.4.16). Genes: folE (AciX9_2289, E8X3P9)
  GTP + H2O = 7,8-dihydroneopterin 3'-triphosphate + formate + H(+) [RHEA:17473]

Pathway: 7,8-dihydroneopterin triphosphate biosynthesis (cofactor biosynthesis) in Granulicella tundricola MP5ACTX9.
